Organism: Cenchrus purpureus
Source: MapMan bin assignment (PLAZA 5.0)

CDK families (55):
GWHGAORA001952, GWHGAORA002844, GWHGAORA002859, GWHGAORA005141, GWHGAORA005651, GWHGAORA006002, GWHGAORA006380, GWHGAORA010755, GWHGAORA010783, GWHGAORA011530, GWHGAORA011969, GWHGAORA013462, GWHGAORA013491, GWHGAORA014304, GWHGAORA015068, GWHGAORA015099, GWHGAORA022472, GWHGAORA022872, GWHGAORA022879, GWHGAORA024035, GWHGAORA024300, GWHGAORA026013, GWHGAORA027543, GWHGAORA028499, GWHGAORA029047,
GWHGAORA032775, GWHGAORA034004, GWHGAORA034069, GWHGAORA035542, GWHGAORA035594, GWHGAORA035615, GWHGAORA036580, GWHGAORA036919, GWHGAORA037163, GWHGAORA037804, GWHGAORA037826, GWHGAORA039991, GWHGAORA040929, GWHGAORA042512, GWHGAORA042517, GWHGAORA043087, GWHGAORA043531, GWHGAORA046043, GWHGAORA049367, GWHGAORA049444, GWHGAORA049885, GWHGAORA052643, GWHGAORA054164, GWHGAORA055969, GWHGAORA057424,
GWHGAORA058107, GWHGAORA059447, GWHGAORA059717, GWHGAORA061749, GWHGAORA065170

Subgroup 2 (10):
GWHGAORA008788, GWHGAORA024229, GWHGAORA024261, GWHGAORA024267, GWHGAORA031025, GWHGAORA032552, GWHGAORA043809, GWHGAORA045382, GWHGAORA047509, GWHGAORA059685

Subgroup 3 (19):
GWHGAORA019358, GWHGAORA045349, GWHGAORA031072, GWHGAORA033122, GWHGAORA024935, GWHGAORA034410, GWHGAORA051179, GWHGAORA036353, GWHGAORA038228, GWHGAORA031083, GWHGAORA019444, GWHGAORA063919, GWHGAORA003270, GWHGAORA021550, GWHGAORA038219, GWHGAORA062981, GWHGAORA051253, GWHGAORA060373, GWHGAORA065038

Subgroup 4 (16):
GWHGAORA004421, GWHGAORA016011, GWHGAORA020524, GWHGAORA028106, GWHGAORA032900, GWHGAORA033167, GWHGAORA034045, GWHGAORA039486, GWHGAORA040858, GWHGAORA040886, GWHGAORA041799, GWHGAORA042106, GWHGAORA050290, GWHGAORA053049, GWHGAORA059001, GWHGAORA065256

Subgroup 5 (8):
GWHGAORA050923 GWHGAORA048527 GWHGAORA048620 GWHGAORA050941 GWHGAORA007169 GWHGAORA007159 GWHGAORA007306 GWHGAORA048491

Subgroup 6 (36):
GWHGAORA004362, GWHGAORA032151, GWHGAORA044092, GWHGAORA021129, GWHGAORA044192, GWHGAORA017300, GWHGAORA053004, GWHGAORA004586, GWHGAORA053559, GWHGAORA008074, GWHGAORA057654, GWHGAORA032328, GWHGAORA028162, GWHGAORA027170, GWHGAORA038977, GWHGAORA028952, GWHGAORA004011, GWHGAORA042314, GWHGAORA028136, GWHGAORA032276, GWHGAORA057572, GWHGAORA015308, GWHGAORA058254, GWHGAORA038910, GWHGAORA039443,
GWHGAORA044032, GWHGAORA013083, GWHGAORA038844, GWHGAORA055592, GWHGAORA011696, GWHGAORA003913, GWHGAORA053580, GWHGAORA057681, GWHGAORA057583, GWHGAORA035867, GWHGAORA058325

Subgroup 7 (5):
GWHGAORA017635, GWHGAORA020555, GWHGAORA024924, GWHGAORA050263, GWHGAORA060362

Subgroup 8 (4):
GWHGAORA038731, GWHGAORA003769, GWHGAORA038296, GWHGAORA003333

CK-II heterodimer (16):
GWHGAORA007026, GWHGAORA009721, GWHGAORA010262, GWHGAORA010286, GWHGAORA010422, GWHGAORA019723, GWHGAORA019730, GWHGAORA022005, GWHGAORA022027, GWHGAORA028348, GWHGAORA048734, GWHGAORA048829, GWHGAORA050826, GWHGAORA050836, GWHGAORA052762, GWHGAORA062498

MapMan bin: Protein modification > phosphorylation > CMGC protein kinase superfamily
Identifier: 18.4.3
Parent bin: Protein modification > phosphorylation
Child terms with annotated genes: Protein modification > phosphorylation > CMGC protein kinase superfamily > CDK protein kinase families (55); Protein modification > phosphorylation > CMGC protein kinase superfamily > protein kinase (CLK/LAMMER) (10); Protein modification > phosphorylation > CMGC protein kinase superfamily > protein kinase (DYRK) (19); Protein modification > phosphorylation > CMGC protein kinase superfamily > protein kinase (GSK) (16); Protein modification > phosphorylation > CMGC protein kinase superfamily > protein kinase (SRPK) (8); Protein modification > phosphorylation > CMGC protein kinase superfamily > protein kinase (MAPK) (36); Protein modification > phosphorylation > CMGC protein kinase superfamily > protein kinase (RCK) (5); Protein modification > phosphorylation > CMGC protein kinase superfamily > protein kinase (STN) (4); Protein modification > phosphorylation > CMGC protein kinase superfamily > CK-II protein kinase heterodimer (16)
